Lipopolysaccharide biosynthesis in Marinomonas spartinae

Class: Bacterial outer membrane biogenesis. Proteins placed by automatic annotation (unreviewed entries).

Member: 3-deoxy-8-phosphooctulonate synthase (EC 2.5.1.55). Genes: kdsA (MSP8886_02440, A0A1A8TGA2)
  D-arabinose 5-phosphate + phosphoenolpyruvate + H2O = 3-deoxy-alpha-D-manno-2-octulosonate-8-phosphate + phosphate [RHEA:14053]
Member: UDP-glucuronic acid oxidase (UDP-4-keto-hexauronic acid decarboxylating) (EC 1.1.1.305); UDP-4-amino-4-deoxy-L-arabinose formyltransferase (EC 2.1.2.13). Genes: arnA (MSP8886_00102, A0A1A8SZF9)
  UDP-alpha-D-glucuronate + NAD(+) = UDP-beta-L-threo-pentopyranos-4-ulose + CO2 + NADH [RHEA:24702]
  UDP-4-amino-4-deoxy-beta-L-arabinose + (6R)-10-formyltetrahydrofolate = UDP-4-deoxy-4-formamido-beta-L-arabinose + (6S)-5,6,7,8-tetrahydrofolate + H(+) [RHEA:24706]
Member: UDP-4-amino-4-deoxy-L-arabinose aminotransferase (EC 2.6.1.87). Genes: arnB_1 (MSP8886_00104, A0A1A8T038)
  UDP-4-amino-4-deoxy-beta-L-arabinose + 2-oxoglutarate = UDP-beta-L-threo-pentopyranos-4-ulose + L-glutamate [RHEA:24710]
Member: undecaprenyl-phosphate 4-deoxy-4-formamido-L-arabinose transferase (EC 2.4.2.53). Genes: arnC_1 (MSP8886_00103, A0A1A8T1T8)
  UDP-4-deoxy-4-formamido-beta-L-arabinose + di-trans,octa-cis-undecaprenyl phosphate = 4-deoxy-4-formamido-alpha-L-arabinopyranosyl di-trans,octa-cis-undecaprenyl phosphate + UDP [RHEA:27722]
Member: 4-deoxy-4-formamido-L-arabinose-phosphoundecaprenol deformylase (EC 3.5.1.n3). Genes: arnD (MSP8886_00101, A0A1A8T122)
  4-deoxy-4-formamido-alpha-L-arabinopyranosyl di-trans,octa-cis-undecaprenyl phosphate + H2O = 4-amino-4-deoxy-alpha-L-arabinopyranosyl di-trans,octa-cis-undecaprenyl phosphate + formate [RHEA:27734]
Member: acyl-Kdo2-lipid IVA acyltransferase (EC 2.3.1.243). Genes: msbB (MSP8886_00261, A0A1A8T0J4)
  an alpha-Kdo-(2->4)-alpha-Kdo-(2->6)-(acyl)-lipid IVA + a fatty acyl-[ACP] = an alpha-Kdo-(2->4)-alpha-Kdo-(2->6)-lipid A + holo-[ACP] [RHEA:69400]
